Protoheme biosynthesis in Christiangramia salexigens

Class: Porphyrin-containing compound metabolism. Proteins placed by automatic annotation (unreviewed entries).

Sub-pathway: protoheme from protoporphyrin-IX
Step 1 of 1: protoporphyrin ferrochelatase (EC 4.98.1.1); coproporphyrin ferrochelatase (EC 4.99.1.9). Genes: hemH (LPB144_10810, A0A1L3J6V7)
  heme b + 2 H(+) = protoporphyrin IX + Fe(2+) [RHEA:22584]
  Fe-coproporphyrin III + 2 H(+) = coproporphyrin III + Fe(2+) [RHEA:49572]
